Organism: Allium sativum
Source: MapMan bin assignment (PLAZA 5.0) (part 2 of 2)

Transcriptional regulation, continued:
Asa4G04025, Asa4G04107, Asa4G04200, Asa4G04225, Asa4G04269, Asa4G04341, Asa4G04365, Asa4G04375, Asa4G04404, Asa4G04519, Asa4G04579, Asa4G04604, Asa4G04610, Asa4G04645, Asa4G04696, Asa4G04701, Asa4G04707, Asa4G04719, Asa4G04720, Asa4G04746, Asa4G04747, Asa4G04748, Asa4G04749, Asa4G04750, Asa4G04752,
Asa4G04754, Asa4G04755, Asa4G04756, Asa4G04757, Asa4G04780, Asa4G04783, Asa4G04799, Asa4G04806, Asa4G04807, Asa4G04850, Asa4G04873, Asa4G04874, Asa4G04913, Asa4G04920, Asa4G04941, Asa4G05030, Asa4G05057, Asa4G05060, Asa4G05065, Asa4G05151, Asa4G05153, Asa4G05189, Asa4G05196, Asa4G05271, Asa4G05278,
Asa4G05286, Asa4G05287, Asa4G05295, Asa4G05353, Asa4G05355, Asa4G05357, Asa4G05365, Asa4G05370, Asa4G05383, Asa4G05384, Asa4G05409, Asa4G05419, Asa4G05423, Asa4G05441, Asa4G05521, Asa4G05598, Asa4G05603, Asa4G05615, Asa4G05686, Asa4G05687, Asa4G05688, Asa4G05697, Asa4G05704, Asa4G05707, Asa4G05711,
Asa4G05755, Asa4G05766, Asa4G05767, Asa4G05813, Asa4G05935, Asa4G06028, Asa4G06063, Asa4G06068, Asa4G06069, Asa4G06106, Asa4G06179, Asa4G06183, Asa4G06194, Asa4G06234, Asa4G06296, Asa4G06343, Asa4G06391, Asa4G06408, Asa4G06476, Asa4G06489, Asa4G06529, Asa4G06542, Asa4G06569, Asa4G06571, Asa5G00099,
Asa5G00103, Asa5G00108, Asa5G00136, Asa5G00207, Asa5G00276, Asa5G00294, Asa5G00324, Asa5G00330, Asa5G00377, Asa5G00408, Asa5G00443, Asa5G00456, Asa5G00479, Asa5G00486, Asa5G00529, Asa5G00578, Asa5G00579, Asa5G00580, Asa5G00582, Asa5G00594, Asa5G00596, Asa5G00603, Asa5G00776, Asa5G00827, Asa5G00876,
Asa5G00880, Asa5G00888, Asa5G00894, Asa5G00933, Asa5G00939, Asa5G00955, Asa5G00960, Asa5G00991, Asa5G01007, Asa5G01037, Asa5G01043, Asa5G01050, Asa5G01329, Asa5G01429, Asa5G01464, Asa5G01500, Asa5G01518, Asa5G01524, Asa5G01527, Asa5G01531, Asa5G01546, Asa5G01568, Asa5G01570, Asa5G01576, Asa5G01585,
Asa5G01595, Asa5G01615, Asa5G01628, Asa5G01638, Asa5G01640, Asa5G01659, Asa5G01679, Asa5G01689, Asa5G01696, Asa5G01803, Asa5G01804, Asa5G01813, Asa5G01868, Asa5G01918, Asa5G01977, Asa5G01990, Asa5G02010, Asa5G02056, Asa5G02115, Asa5G02214, Asa5G02216, Asa5G02240, Asa5G02353, Asa5G02359, Asa5G02360,
Asa5G02375, Asa5G02437, Asa5G02438, Asa5G02468, Asa5G02531, Asa5G02537, Asa5G02538, Asa5G02575, Asa5G02600, Asa5G02606, Asa5G02615, Asa5G02633, Asa5G02660, Asa5G02661, Asa5G02696, Asa5G02697, Asa5G02706, Asa5G02707, Asa5G02791, Asa5G02805, Asa5G02831, Asa5G02840, Asa5G02884, Asa5G02897, Asa5G02934,
Asa5G02948, Asa5G02956, Asa5G03039, Asa5G03059, Asa5G03079, Asa5G03132, Asa5G03136, Asa5G03155, Asa5G03170, Asa5G03188, Asa5G03259, Asa5G03261, Asa5G03291, Asa5G03340, Asa5G03354, Asa5G03439, Asa5G03442, Asa5G03443, Asa5G03451, Asa5G03484, Asa5G03515, Asa5G03529, Asa5G03547, Asa5G03601, Asa5G03646,
Asa5G03649, Asa5G03767, Asa5G03772, Asa5G03819, Asa5G03899, Asa5G03974, Asa5G04028, Asa5G04036, Asa5G04040, Asa5G04053, Asa5G04069, Asa5G04079, Asa5G04095, Asa5G04096, Asa5G04097, Asa5G04102, Asa5G04143, Asa5G04165, Asa5G04167, Asa5G04181, Asa5G04216, Asa5G04218, Asa5G04258, Asa5G04281, Asa5G04304,
Asa5G04312, Asa5G04317, Asa5G04357, Asa5G04364, Asa5G04390, Asa5G04391, Asa5G04424, Asa5G04454, Asa5G04479, Asa5G04508, Asa5G04517, Asa5G04569, Asa5G04590, Asa5G04597, Asa5G04631, Asa5G04646, Asa5G04742, Asa5G04795, Asa5G04869, Asa5G04878, Asa5G04899, Asa5G04966, Asa5G04967, Asa5G05001, Asa5G05016,
Asa5G05091, Asa5G05309, Asa5G05337, Asa5G05379, Asa5G05404, Asa5G05475, Asa5G05575, Asa5G05604, Asa5G05612, Asa5G05616, Asa5G05695, Asa5G05713, Asa5G05741, Asa5G05751, Asa5G05753, Asa5G05756, Asa5G05838, Asa5G05844, Asa5G05862, Asa5G05891, Asa5G05910, Asa5G05930, Asa5G06024, Asa5G06062, Asa5G06070,
Asa6G00012, Asa6G00066, Asa6G00136, Asa6G00216, Asa6G00218, Asa6G00222, Asa6G00228, Asa6G00294, Asa6G00295, Asa6G00303, Asa6G00314, Asa6G00322, Asa6G00406, Asa6G00412, Asa6G00501, Asa6G00515, Asa6G00553, Asa6G00574, Asa6G00585, Asa6G00592, Asa6G00675, Asa6G00690, Asa6G00743, Asa6G00753, Asa6G00853,
Asa6G00871, Asa6G00927, Asa6G00928, Asa6G00931, Asa6G00937, Asa6G00995, Asa6G01072, Asa6G01110, Asa6G01126, Asa6G01159, Asa6G01181, Asa6G01206, Asa6G01227, Asa6G01232, Asa6G01276, Asa6G01291, Asa6G01296, Asa6G01300, Asa6G01318, Asa6G01323, Asa6G01326, Asa6G01329, Asa6G01402, Asa6G01433, Asa6G01436,
Asa6G01451, Asa6G01457, Asa6G01464, Asa6G01476, Asa6G01482, Asa6G01488, Asa6G01570, Asa6G01617, Asa6G01624, Asa6G01625, Asa6G01626, Asa6G01629, Asa6G01648, Asa6G01649, Asa6G01665, Asa6G01673, Asa6G01691, Asa6G01743, Asa6G01758, Asa6G01768, Asa6G01786, Asa6G01810, Asa6G01811, Asa6G01838, Asa6G01840,
Asa6G01841, Asa6G01862, Asa6G01920, Asa6G01953, Asa6G01957, Asa6G01959, Asa6G01976, Asa6G01977, Asa6G02049, Asa6G02082, Asa6G02143, Asa6G02175, Asa6G02212, Asa6G02241, Asa6G02299, Asa6G02307, Asa6G02370, Asa6G02474, Asa6G02529, Asa6G02657, Asa6G02709, Asa6G02715, Asa6G02730, Asa6G02769, Asa6G02784,
Asa6G02812, Asa6G02838, Asa6G02841, Asa6G02890, Asa6G02935, Asa6G02961, Asa6G02979, Asa6G02994, Asa6G02995, Asa6G02996, Asa6G03015, Asa6G03023, Asa6G03024, Asa6G03051, Asa6G03072, Asa6G03109, Asa6G03153, Asa6G03174, Asa6G03209, Asa6G03266, Asa6G03289, Asa6G03291, Asa6G03311, Asa6G03352, Asa6G03366,
Asa6G03375, Asa6G03441, Asa6G03456, Asa6G03464, Asa6G03486, Asa6G03525, Asa6G03540, Asa6G03543, Asa6G03561, Asa6G03567, Asa6G03632, Asa6G03659, Asa6G03712, Asa6G03748, Asa6G03759, Asa6G03864, Asa6G03907, Asa6G03908, Asa6G03915, Asa6G03987, Asa6G03993, Asa6G04133, Asa6G04153, Asa6G04195, Asa6G04212,
Asa6G04305, Asa6G04425, Asa6G04430, Asa6G04450, Asa6G04451, Asa6G04461, Asa6G04464, Asa6G04539, Asa6G04541, Asa6G04549, Asa6G04690, Asa6G04691, Asa6G04694, Asa6G04717, Asa6G04732, Asa6G04734, Asa6G04801, Asa6G04840, Asa6G04848, Asa6G04911, Asa6G05005, Asa6G05069, Asa6G05078, Asa6G05115, Asa6G05119,
Asa6G05151, Asa6G05231, Asa6G05277, Asa6G05359, Asa6G05391, Asa6G05393, Asa6G05464, Asa6G05471, Asa6G05493, Asa6G05502, Asa6G05522, Asa6G05533, Asa6G05534, Asa6G05566, Asa6G05582, Asa6G05591, Asa6G05634, Asa6G05661, Asa6G05712, Asa6G05719, Asa6G05722, Asa6G05730, Asa6G05796, Asa6G05827, Asa6G05884,
Asa6G05894, Asa6G05915, Asa6G05959, Asa6G05972, Asa6G05995, Asa6G06001, Asa6G06107, Asa6G06128, Asa6G06129, Asa6G06174, Asa6G06175, Asa6G06322, Asa6G06353, Asa6G06367, Asa6G06426, Asa6G06452, Asa6G06453, Asa6G06455, Asa6G06459, Asa6G06490, Asa6G06545, Asa6G06564, Asa6G06579, Asa6G06640, Asa6G06658,
Asa6G06728, Asa6G06736, Asa6G06767, Asa6G06785, Asa6G06794, Asa6G06823, Asa6G06832, Asa6G06837, Asa6G06883, Asa6G06923, Asa6G06991, Asa6G06992, Asa6G07004, Asa6G07030, Asa6G07087, Asa6G07093, Asa6G07113, Asa6G07138, Asa7G00111, Asa7G00201, Asa7G00214, Asa7G00226, Asa7G00304, Asa7G00312, Asa7G00313,
Asa7G00346, Asa7G00377, Asa7G00387, Asa7G00403, Asa7G00418, Asa7G00430, Asa7G00639, Asa7G00673, Asa7G00676, Asa7G00687, Asa7G00694, Asa7G00744, Asa7G00747, Asa7G00824, Asa7G00888, Asa7G00903, Asa7G01006, Asa7G01008, Asa7G01195, Asa7G01196, Asa7G01207, Asa7G01255, Asa7G01257, Asa7G01270, Asa7G01272,
Asa7G01319, Asa7G01340, Asa7G01379, Asa7G01405, Asa7G01419, Asa7G01431, Asa7G01446, Asa7G01461, Asa7G01530, Asa7G01533, Asa7G01570, Asa7G01587, Asa7G01600, Asa7G01669, Asa7G01672, Asa7G01673, Asa7G01756, Asa7G01760, Asa7G01770, Asa7G01772, Asa7G01773, Asa7G01774, Asa7G01775, Asa7G01778, Asa7G01787,
Asa7G01819, Asa7G01871, Asa7G01923, Asa7G01972, Asa7G01974, Asa7G01976, Asa7G01983, Asa7G01993, Asa7G01998, Asa7G02022, Asa7G02042, Asa7G02054, Asa7G02087, Asa7G02090, Asa7G02094, Asa7G02095, Asa7G02139, Asa7G02141, Asa7G02142, Asa7G02143, Asa7G02166, Asa7G02189, Asa7G02281, Asa7G02385, Asa7G02404,
Asa7G02433, Asa7G02457, Asa7G02467, Asa7G02475, Asa7G02500, Asa7G02549, Asa7G02575, Asa7G02629, Asa7G02698, Asa7G02730, Asa7G02746, Asa7G02765, Asa7G02804, Asa7G02815, Asa7G02838, Asa7G02862, Asa7G02915, Asa7G02936, Asa7G02954, Asa7G02965, Asa7G02976, Asa7G02977, Asa7G02979, Asa7G02980, Asa7G02981,
Asa7G02982, Asa7G02983, Asa7G02984, Asa7G02985, Asa7G02989, Asa7G02990, Asa7G02999, Asa7G03012, Asa7G03013, Asa7G03027, Asa7G03057, Asa7G03060, Asa7G03132, Asa7G03156, Asa7G03185, Asa7G03186, Asa7G03189, Asa7G03225, Asa7G03228, Asa7G03304, Asa7G03326, Asa7G03380, Asa7G03386, Asa7G03387, Asa7G03389,
Asa7G03407, Asa7G03410, Asa7G03411, Asa7G03462, Asa7G03517, Asa7G03524, Asa7G03531, Asa7G03533, Asa7G03536, Asa7G03537, Asa7G03538, Asa7G03540, Asa7G03544, Asa7G03549, Asa7G03646, Asa7G03649, Asa7G03674, Asa7G03682, Asa7G03700, Asa7G03702, Asa7G03733, Asa7G03744, Asa7G03805, Asa7G03818, Asa7G03820,
Asa7G03821, Asa7G03833, Asa7G03846, Asa7G03847, Asa7G03858, Asa7G03869, Asa7G03934, Asa7G03949, Asa7G03959, Asa7G03967, Asa7G04079, Asa7G04109, Asa7G04131, Asa7G04154, Asa7G04161, Asa7G04169, Asa7G04171, Asa7G04172, Asa7G04196, Asa7G04199, Asa7G04217, Asa7G04304, Asa7G04318, Asa7G04360, Asa7G04419,
Asa7G04422, Asa7G04478, Asa7G04494, Asa7G04507, Asa7G04533, Asa7G04541, Asa7G04552, Asa7G04586, Asa7G04592, Asa7G04663, Asa7G04688, Asa7G04691, Asa7G04704, Asa7G04707, Asa7G04708, Asa7G04830, Asa7G04862, Asa7G04892, Asa7G04928, Asa7G04930, Asa7G04987, Asa7G05095, Asa7G05124, Asa7G05238, Asa7G05349,
Asa7G05350, Asa7G05456, Asa7G05476, Asa7G05526, Asa7G05587, Asa7G05588, Asa7G05591, Asa7G05595, Asa7G05610, Asa7G05627, Asa7G05643, Asa7G05649, Asa7G05651, Asa7G05706, Asa7G05774, Asa7G05808, Asa7G05904, Asa7G05942, Asa7G05946, Asa7G05986, Asa7G06029, Asa7G06061, Asa7G06103, Asa7G06106, Asa7G06107,
Asa7G06110, Asa7G06111, Asa7G06112, Asa7G06113, Asa7G06115, Asa7G06116, Asa7G06119, Asa7G06122, Asa7G06136, Asa7G06169, Asa7G06170, Asa7G06185, Asa7G06190, Asa7G06208, Asa7G06209, Asa7G06217, Asa7G06313, Asa7G06346, Asa7G06422, Asa7G06495, Asa7G06535, Asa7G06602, Asa7G06649, Asa7G06661, Asa7G06666,
Asa7G06694, Asa7G06709, Asa7G06751, Asa7G06857, Asa7G06908, Asa7G06934, Asa7G06995, Asa7G07031, Asa7G07097, Asa7G07098, Asa7G07107, Asa7G07108, Asa7G07139, Asa7G07140, Asa7G07167, Asa7G07168, Asa7G07182, Asa7G07230, Asa7G07265, Asa7G07291, Asa7G07295, Asa7G07325, Asa7G07361, Asa7G07411, Asa7G07414,
Asa7G07433, Asa7G07491, Asa7G07505, Asa7G07564, Asa7G07614, Asa7G07616, Asa7G07636, Asa7G07639, Asa7G07658, Asa7G07659, Asa7G07700, Asa7G07701, Asa7G07735, Asa7G07738, Asa8G00123, Asa8G00127, Asa8G00131, Asa8G00134, Asa8G00147, Asa8G00149, Asa8G00296, Asa8G00299, Asa8G00300, Asa8G00302, Asa8G00330,
Asa8G00340, Asa8G00343, Asa8G00484, Asa8G00506, Asa8G00513, Asa8G00586, Asa8G00755, Asa8G00797, Asa8G00800, Asa8G00801, Asa8G00804, Asa8G00816, Asa8G00850, Asa8G00873, Asa8G00892, Asa8G00927, Asa8G00928, Asa8G01031, Asa8G01088, Asa8G01094, Asa8G01113, Asa8G01187, Asa8G01285, Asa8G01322, Asa8G01323,
Asa8G01334, Asa8G01335, Asa8G01355, Asa8G01419, Asa8G01420, Asa8G01471, Asa8G01535, Asa8G01536, Asa8G01558, Asa8G01584, Asa8G01627, Asa8G01640, Asa8G01667, Asa8G01674, Asa8G01757, Asa8G01778, Asa8G01779, Asa8G01786, Asa8G01838, Asa8G01931, Asa8G01937, Asa8G01958, Asa8G01959, Asa8G01976, Asa8G01979,
Asa8G01992, Asa8G02071, Asa8G02123, Asa8G02127, Asa8G02128, Asa8G02135, Asa8G02160, Asa8G02166, Asa8G02201, Asa8G02254, Asa8G02357, Asa8G02397, Asa8G02446, Asa8G02476, Asa8G02487, Asa8G02536, Asa8G02548, Asa8G02550, Asa8G02551, Asa8G02591, Asa8G02605, Asa8G02642, Asa8G02676, Asa8G02744, Asa8G02747,
Asa8G02775, Asa8G02785, Asa8G02794, Asa8G02808, Asa8G02821, Asa8G02823, Asa8G02824, Asa8G02885, Asa8G02908, Asa8G02939, Asa8G02948, Asa8G02952, Asa8G02962, Asa8G02969, Asa8G02976, Asa8G02990, Asa8G02994, Asa8G03016, Asa8G03066, Asa8G03089, Asa8G03137, Asa8G03153, Asa8G03185, Asa8G03191, Asa8G03193,
Asa8G03231, Asa8G03239, Asa8G03240, Asa8G03241, Asa8G03262, Asa8G03264, Asa8G03284, Asa8G03286, Asa8G03288, Asa8G03289, Asa8G03325, Asa8G03334, Asa8G03351, Asa8G03353, Asa8G03362, Asa8G03381, Asa8G03388, Asa8G03406, Asa8G03411, Asa8G03429, Asa8G03432, Asa8G03469, Asa8G03472, Asa8G03496, Asa8G03500,
Asa8G03514, Asa8G03520, Asa8G03528, Asa8G03562, Asa8G03675, Asa8G03724, Asa8G03743, Asa8G03750, Asa8G03761, Asa8G03777, Asa8G03822, Asa8G03878, Asa8G03880, Asa8G03886, Asa8G03898, Asa8G03899, Asa8G03900, Asa8G03919, Asa8G03944, Asa8G03945, Asa8G03956, Asa8G04023, Asa8G04033, Asa8G04072, Asa8G04091,
Asa8G04095, Asa8G04106, Asa8G04107, Asa8G04108, Asa8G04111, Asa8G04128, Asa8G04129, Asa8G04220, Asa8G04229, Asa8G04248, Asa8G04305, Asa8G04333, Asa8G04338, Asa8G04341, Asa8G04353, Asa8G04476, Asa8G04486, Asa8G04496, Asa8G04523, Asa8G04544, Asa8G04545, Asa8G04589, Asa8G04648, Asa8G04688, Asa8G04689,
Asa8G04709, Asa8G04758, Asa8G04775, Asa8G04796, Asa8G04812, Asa8G04830, Asa8G04833, Asa8G04860, Asa8G04920, Asa8G04922, Asa8G04993, Asa8G05030, Asa8G05066, Asa8G05072, Asa8G05118, Asa8G05124, Asa8G05141, Asa8G05143, Asa8G05164, Asa8G05166, Asa8G05179, Asa8G05208, Asa8G05220, Asa8G05241, Asa8G05248,
Asa8G05249, Asa8G05280, Asa8G05290, Asa8G05377, Asa8G05384, Asa8G05401, Asa8G05408, Asa8G05410, Asa8G05442, Asa8G05443, Asa8G05445, Asa8G05525, Asa8G05546, Asa8G05564, Asa8G05618, Asa8G05622, Asa8G05848, Asa8G05854, Asa8G05865, Asa8G05901, Asa8G05922, Asa8G05948, Asa8G05987, Asa8G06000, Asa8G06044,
Asa8G06082, Asa8G06181, Asa8G06208, Asa8G06224, Asa8G06230, Asa8G06234

Organelle machinery (176):
Asa7G01153, Asa6G00916, Asa2G07475, Asa2G07351, Asa5G01978, Asa2G07358, Asa6G03799, Asa5G02643, Asa3G00316, Asa6G02067, Asa7G06910, Asa4G01282, Asa0G05629, Asa2G07346, Asa2G06485, Asa8G03524, Asa6G01902, Asa0G03915, Asa1G00201, Asa2G04773, Asa0G04691, Asa6G06112, Asa0G00123, Asa1G01910, Asa2G04220,
Asa2G05430, Asa5G03357, Asa7G01244, Asa1G00199, Asa4G05635, Asa4G03845, Asa1G01585, Asa3G00679, Asa2G03626, Asa0G03800, Asa0G03817, Asa8G00594, Asa7G03848, Asa2G07360, Asa2G04774, Asa8G01600, Asa3G00319, Asa4G03209, Asa0G03917, Asa2G00665, Asa1G02539, Asa7G01154, Asa1G00188, Asa6G00089, Asa4G02018,
Asa3G00323, Asa4G03081, Asa3G00321, Asa6G06009, Asa6G02079, Asa0G02745, Asa6G01895, Asa8G04919, Asa6G02068, Asa6G02691, Asa4G01044, Asa6G03025, Asa2G05446, Asa1G00214, Asa6G06931, Asa0G04580, Asa0G00923, Asa6G01349, Asa7G02161, Asa5G02013, Asa3G00317, Asa1G01134, Asa3G01528, Asa0G03818, Asa6G07127,
Asa3G01859, Asa5G04989, Asa1G04146, Asa0G00789, Asa4G05504, Asa1G04540, Asa2G00844, Asa0G01640, Asa3G04236, Asa4G05505, Asa3G00114, Asa0G04660, Asa2G05448, Asa1G00205, Asa0G04578, Asa7G06736, Asa1G02536, Asa3G05070, Asa3G04232, Asa6G07126, Asa1G01761, Asa3G00686, Asa6G00019, Asa2G06793, Asa7G02113,
Asa7G00886, Asa2G07345, Asa7G07170, Asa6G02083, Asa0G04733, Asa1G04728, Asa5G00091, Asa1G02227, Asa3G04942, Asa0G05649, Asa5G03359, Asa6G02086, Asa4G00555, Asa0G03834, Asa8G05380, Asa5G02718, Asa2G05924, Asa6G05639, Asa3G01529, Asa0G04493, Asa7G06799, Asa0G00280, Asa0G00125, Asa1G00211, Asa6G02662,
Asa4G00786, Asa6G07128, Asa2G02511, Asa8G00632, Asa4G03839, Asa8G00160, Asa8G02981, Asa4G03457, Asa1G01451, Asa4G01233, Asa8G01133, Asa7G03353, Asa3G00320, Asa7G06652, Asa2G02595, Asa6G01473, Asa0G04492, Asa8G01563, Asa1G00217, Asa0G02064, Asa5G00093, Asa8G01601, Asa1G00197, Asa5G03356, Asa5G03358,
Asa6G00881, Asa8G02987, Asa2G07356, Asa7G07179, Asa1G01061, Asa0G04540, Asa6G06170, Asa6G04109, Asa6G05853, Asa6G05956, Asa3G00681, Asa2G07344, Asa1G00216, Asa3G04234, Asa2G00057, Asa0G05258, Asa8G02534, Asa2G07362, Asa2G05062, Asa3G00961, Asa6G01474, Asa2G01696, Asa6G06082, Asa0G01067, Asa4G06523,
Asa4G06139

MapMan bin: RNA biosynthesis
Identifier: 15
Child terms with annotated genes: RNA biosynthesis > DNA-dependent RNA polymerase (Pol) complexes (38); RNA biosynthesis > RNA polymerase I-dependent transcription (13); RNA biosynthesis > RNA polymerase II-dependent transcription (245); RNA biosynthesis > RNA polymerase III-dependent transcription (41); RNA biosynthesis > transcriptional regulation (2031); RNA biosynthesis > organelle machinery (176)
